Pathway: Folate biosynthesis - Treponema pedis
KEGG pathway tped00790
Organism: Treponema pedis (Prokaryotes > Bacteria > Spirochaetota > Treponema)
Genes are placed on KEGG's reference pathway by orthology. The organism may not use every step.
Class: Metabolism > Metabolism of cofactors and vitamins

[Reactions]
* 6-(Hydroxymethyl)-7,8-dihydropterin => Dihydropteroate. 6-(Hydroxymethyl)-7,8-dihydropterin + 4-Aminobenzoate <=> Dihydropteroate + H2O (R03066, EC 2.5.1.15). Catalysed by dihydropteroate synthase: folP (TPE_1667).
* 6-Hydroxymethyl-7,8-dihydropterin diphosphate => Dihydropteroate. 6-Hydroxymethyl-7,8-dihydropterin diphosphate + 4-Aminobenzoate <=> Diphosphate + Dihydropteroate (R03067, EC 2.5.1.15). Catalysed by dihydropteroate synthase: folP.
* Dihydropteroate => Dihydrofolate. ATP + Dihydropteroate + L-Glutamate <=> ADP + Orthophosphate + Dihydrofolate (R02237, EC 6.3.2.12, 6.3.2.17). Catalysed by dihydrofolate synthase / folylpolyglutamate synthase: TPE_1659, TPE_1668.
* Dihydrofolate <=> Tetrahydrofolate. Tetrahydrofolate + NAD+ <=> Dihydrofolate + NADH + H+ (R00936, EC 1.5.1.3). Catalysed by dihydrofolate reductase: TPE_1666.
* Dihydrofolate <=> Tetrahydrofolate. Tetrahydrofolate + NADP+ <=> Dihydrofolate + NADPH + H+ (R00939, EC 1.5.1.3). Catalysed by dihydrofolate reductase: TPE_1666.
* Dihydrofolate <=> Folate. Dihydrofolate + NAD+ <=> Folate + NADH + H+ (R02235, EC 1.5.1.3). Catalysed by dihydrofolate reductase: TPE_1666.
* Folate => Tetrahydrofolate. Tetrahydrofolate + 2 NAD+ <=> Folate + 2 NADH + 2 H+ (R00937, EC 1.5.1.3). Catalysed by dihydrofolate reductase: TPE_1666.
* Tetrahydrofolate <=> THF-L-glutamate. ATP + Tetrahydrofolate + L-Glutamate <=> ADP + Orthophosphate + THF-L-glutamate (R00942, EC 6.3.2.17). Catalysed by dihydrofolate synthase / folylpolyglutamate synthase: TPE_1659, TPE_1668.
* Folate => Tetrahydrofolate. Tetrahydrofolate + 2 NADP+ <=> Folate + 2 NADPH + 2 H+ (R00940, EC 1.5.1.3). Catalysed by dihydrofolate reductase: TPE_1666.
* Dihydrofolate <=> Folate. Dihydrofolate + NADP+ <=> Folate + NADPH + H+ (R02236, EC 1.5.1.3). Catalysed by dihydrofolate reductase: TPE_1666.
* 7,8-Dihydrobiopterin => Tetrahydrobiopterin. Tetrahydrobiopterin + NADP+ <=> 7,8-Dihydrobiopterin + NADPH + H+ (R11765, EC 1.5.1.3). Catalysed by dihydrofolate reductase: TPE_1666.
* THF-polyglutamate <=> THF-polyglutamate. ATP + THF-polyglutamate(n) + L-Glutamate <=> ADP + Orthophosphate + THF-polyglutamate(n+1) (R04241, EC 6.3.2.17). Catalysed by dihydrofolate synthase / folylpolyglutamate synthase: TPE_1659, TPE_1668.
